Organism: Chondrus crispus
Source: MapMan bin assignment (Mercator4 X4, Ensembl Plants 39)

EC_1 oxidoreductases (56):
- CHC_T00000381001 (hypothetical protein)
- CHC_T00001248001 (hypothetical protein)
- CHC_T00002160001 (hypothetical protein)
- CHC_T00003259001 (hypothetical protein)
- CHC_T00003634001 (hypothetical protein)
- CHC_T00004232001 (hypothetical protein)
- CHC_T00004418001 (hypothetical protein)
- CHC_T00004702001 (hypothetical protein)
- CHC_T00004880001 (hypothetical protein)
- CHC_T00005514001 (hypothetical protein)
- CHC_T00005515001 (hypothetical protein)
- CHC_T00005686001 (hypothetical protein)
- CHC_T00005923001 (hypothetical protein)
- CHC_T00006254001 (hypothetical protein)
- CHC_T00006349001 (hypothetical protein)
- CHC_T00006492001 (hypothetical protein)
- CHC_T00006493001 (hypothetical protein)
- CHC_T00006537001 (hypothetical protein)
- CHC_T00006626001 (hypothetical protein)
- CHC_T00006708001 (hypothetical protein)
- CHC_T00007347001 (hypothetical protein)
- CHC_T00007428001 (hypothetical protein)
- CHC_T00007631001 (hypothetical protein)
- CHC_T00007762001 (hypothetical protein)
- CHC_T00007880001 (hypothetical protein)
- CHC_T00008302001 (cytochrome P450 family 805A-CYP805A1)
- CHC_T00008341001 (aldehyde dehydrogenase, (NAD) activity)
- CHC_T00008350001 (cytochrome P450 family 807A-CYP807A1)
- CHC_T00008374001 (3-ketodihydrosphingosine reductase)
- CHC_T00008461001 (Glycerol-3-phosphate dehydrogenase)
- CHC_T00008575001 (succinic semialdehyde dehydrogenase)
- CHC_T00008594001 (trans-2-enoyl-CoA reductase)
- CHC_T00008616001 (cytochrome P450 family 808G-CYP808G1)
- CHC_T00008663001 (cytochrome P450 family 808A-CYP808A2)
- CHC_T00008672001 (cytochrome P450 family 808E-CYP808E1)
- CHC_T00008689001 (6-phosphogluconate dehydrogenase NAD-binding domain-containing protein)
- CHC_T00008799001 (cytochrome P450 family 805C-CYP805C1)
- CHC_T00008813001 (cytochrome P450 family 808H-CYP808H1)
- CHC_T00008852001 (Isocitrate dehydrogenase, NAD-dependent)
- CHC_T00008886001 (cytochrome P450 family 806A-CYP806A1)
- CHC_T00009041001 (cytochrome P450 family 809A-CYP809A1)
- CHC_T00009050001 (ascorbate oxidase)
- CHC_T00009062001 (cytochrome P450 family 808F-CYP808F1)
- CHC_T00009131001 (cytochrome P450 family 808D-CYP808D1)
- CHC_T00009144001 (cytochrome P450 family 805B-CYP805B1)
- CHC_T00009162001 (Isocitrate dehydrogenase, NAD-dependent)
- CHC_T00009187001 (cytochrome P450 family 97G-CYP97G1)
- CHC_T00009372001 (alcohol dehydrogenase)
- CHC_T00009377001 (NADH:flavin oxidoreductase/NADH oxidase)
- CHC_T00009494001 (glycerol-3-phosphate dehydrogenase)
- CHC_T00009499001 (cytochrome P450 family 808A-CYP808A1)
- CHC_T00009523001 (glyceraldehyde 3-phosphate dehydrogenase)
- CHC_T00009580001 (isocitrate dehydrogenase)
- CHC_T00010004001 (cytochrome P450 family 808C-CYP808C1)
- CHC_T00010019001 (NADH:flavin oxidoreductase/NADH oxidase)
- CHC_T00010245001 (cytochrome P450 family 808B-CYP808B1)

EC_2 transferases (150):
CHC_T00005475001, CHC_T00004049001, CHC_T00008658001, CHC_T00009411001, CHC_T00009473001, CHC_T00008435001, CHC_T00008623001, CHC_T00008314001, CHC_T00002812001, CHC_T00010327001, CHC_T00008020001, CHC_T00009103001, CHC_T00009115001, CHC_T00006065001, CHC_T00009003001, CHC_T00009157001, CHC_T00008324001, CHC_T00000919001, CHC_T00001696001, CHC_T00003912001, CHC_T00003138001, CHC_T00009146001, CHC_T00008710001, CHC_T00001680001, CHC_T00003825001,
CHC_T00007870001, CHC_T00006994001, CHC_T00008762001, CHC_T00008389001, CHC_T00008471001, CHC_T00003487001, CHC_T00008521001, CHC_T00010324001, CHC_T00004009001, CHC_T00008512001, CHC_T00005094001, CHC_T00008682001, CHC_T00008538001, CHC_T00008705001, CHC_T00002101001, CHC_T00008994001, CHC_T00008716001, CHC_T00008485001, CHC_T00008273001, CHC_T00008456001, CHC_T00009013001, CHC_T00008532001, CHC_T00008989001, CHC_T00007107001, CHC_T00008625001,
CHC_T00009430001, CHC_T00008474001, CHC_T00009495001, CHC_T00010201001, CHC_T00009568001, CHC_T00008634001, CHC_T00008863001, CHC_T00009517001, CHC_T00008772001, CHC_T00009501001, CHC_T00004172001, CHC_T00008569001, CHC_T00008959001, CHC_T00008688001, CHC_T00008589001, CHC_T00000120001, CHC_T00007138001, CHC_T00008767001, CHC_T00000531001, CHC_T00009010001, CHC_T00008787001, CHC_T00009502001, CHC_T00008656001, CHC_T00008752001, CHC_T00003995001,
CHC_T00008914001, CHC_T00008564001, CHC_T00001314001, CHC_T00005300001, CHC_T00009340001, CHC_T00007490001, CHC_T00001462001, CHC_T00008865001, CHC_T00003125001, CHC_T00008700001, CHC_T00008729001, CHC_T00008817001, CHC_T00009251001, CHC_T00009299001, CHC_T00002050001, CHC_T00006546001, CHC_T00008925001, CHC_T00004094001, CHC_T00003830001, CHC_T00005095001, CHC_T00008763001, CHC_T00000134001, CHC_T00001053001, CHC_T00001621001, CHC_T00009394001,
CHC_T00008782001, CHC_T00009344001, CHC_T00008896001, CHC_T00008089001, CHC_T00003488001, CHC_T00009113001, CHC_T00008604001, CHC_T00005298001, CHC_T00008509001, CHC_T00008702001, CHC_T00008613001, CHC_T00003121001, CHC_T00008829001, CHC_T00007508001, CHC_T00001471001, CHC_T00008383001, CHC_T00004833001, CHC_T00009076001, CHC_T00008861001, CHC_T00010104001, CHC_T00008833001, CHC_T00008503001, CHC_T00009230001, CHC_T00009054001, CHC_T00009570001,
CHC_T00004060001, CHC_T00009203001, CHC_T00009341001, CHC_T00009245001, CHC_T00001956001, CHC_T00009286001, CHC_T00004233001, CHC_T00009140001, CHC_T00005267001, CHC_T00008378001, CHC_T00008455001, CHC_T00009439001, CHC_T00008731001, CHC_T00008392001, CHC_T00008462001, CHC_T00009252001, CHC_T00008944001, CHC_T00009242001, CHC_T00008303001, CHC_T00002338001, CHC_T00008284001, CHC_T00004077001, CHC_T00009573001, CHC_T00003518001, CHC_T00009204001

EC_3 hydrolases (42):
- CHC_T00000215001 (hypothetical protein)
- CHC_T00000240001 (hypothetical protein)
- CHC_T00000276001 (hypothetical protein)
- CHC_T00001056001 (hypothetical protein)
- CHC_T00001116001 (hypothetical protein)
- CHC_T00001236001 (hypothetical protein)
- CHC_T00001291001 (hypothetical protein)
- CHC_T00001474001 (hypothetical protein)
- CHC_T00001494001 (hypothetical protein)
- CHC_T00002260001 (hypothetical protein)
- CHC_T00002545001 (hypothetical protein)
- CHC_T00002651001 (hypothetical protein)
- CHC_T00004658001 (hypothetical protein)
- CHC_T00005073001 (hypothetical protein)
- CHC_T00005156001 (hypothetical protein)
- CHC_T00005313001 (hypothetical protein)
- CHC_T00005462001 (hypothetical protein)
- CHC_T00005773001 (hypothetical protein)
- CHC_T00005879001 (hypothetical protein)
- CHC_T00006037001 (hypothetical protein)
- CHC_T00006591001 (hypothetical protein)
- CHC_T00006903001 (hypothetical protein)
- CHC_T00007222001 (hypothetical protein)
- CHC_T00007234001 (hypothetical protein)
- CHC_T00007836001 (hypothetical protein)
- CHC_T00008291001 (Metallophosphoesterase)
- CHC_T00008307001 (3-hydroxyisobutyryl-CoA hydrolase)
- CHC_T00008364001 (mannosyl-oligosaccharide 1,2-alpha-mannosidase)
- CHC_T00008495001 (Peptidyl-tRNA hydrolase 2, mitochondrial)
- CHC_T00008598001 (mannosyl-oligosaccharide--1,2-mannosidase)
- CHC_T00008718001 (Pyridoxal phosphatase)
- CHC_T00008749001 (inorganic pyrophosphatase fused with fructose-1, 6-bisphosphatase)
- CHC_T00008794001 (to fill in)
- CHC_T00009011001 (beta-glucosidase family GH1)
- CHC_T00009079001 (mannosyl-oligosaccharide1,2-alpha-mannosidase)
- CHC_T00009148001 (probable S-formylglutathione hydrolase)
- CHC_T00009174001 (probable arsenite translocating ATPase)
- CHC_T00009266001 (beta-glucosidase, belongs to glycoside hydrolase family GH1)
- CHC_T00009365001 (probable inosine triphosphatase)
- CHC_T00009409001 (Metallophosphoesterase)
- CHC_T00010222001 (PLD2)
- ycf56 (conserved hypothetical plastid protein)

EC_4 lyases (13):
- CHC_T00003413001 (hypothetical protein)
- CHC_T00007899001 (hypothetical protein)
- CHC_T00008829001 (Cystathionine beta-lyase METC)
- CHC_T00010321001 (carbonic anhydrase)
- CHC_T00008490001 (enolase)
- CHC_T00003826001 (hypothetical protein)
- CHC_T00009102001 (Putative tryptophan synthase beta subunit (Fragment))
- CHC_T00002086001 (hypothetical protein)
- CHC_T00008397001 (fructose-1,6-biphosphate aldolase, chloroplast precursor)
- CHC_T00010311001 (caronic anhyrase)
- CHC_T00009127001 (enolase)
- CHC_T00005319001 (hypothetical protein)
- CHC_T00008696001 (enolase)

EC_5 isomerases (13):
CHC_T00000449001, CHC_T00001519001, CHC_T00002564001, CHC_T00004201001, CHC_T00006121001, CHC_T00006828001, CHC_T00007707001, CHC_T00008626001, CHC_T00008779001, CHC_T00009126001, CHC_T00009389001, CHC_T00009545001, pgmA

EC_6 ligases (8):
- CHC_T00000400001 (hypothetical protein)
- CHC_T00002554001 (hypothetical protein)
- CHC_T00005654001 (hypothetical protein)
- CHC_T00008811001 (long-chain-fatty-acid-CoA ligase)
- CHC_T00009199001 (Putative ATP dependent DNA ligase)
- CHC_T00009426001 (Urea amidolyase)
- CHC_T00009428001 (long-chain-fatty-acid-CoA ligase)
- CHC_T00010073001 (Argininosuccinate synthase (fragment))

MapMan bin: Enzyme classification
Identifier: 50
Child terms with annotated genes: Enzyme classification > EC_1 oxidoreductases (56); Enzyme classification > EC_2 transferases (150); Enzyme classification > EC_3 hydrolases (42); Enzyme classification > EC_4 lyases (13); Enzyme classification > EC_5 isomerases (13); Enzyme classification > EC_6 ligases (8)
